Sulfur metabolism - Kaistia sp. 32K
KEGG pathway kai00920
Organism: Kaistia sp. 32K (Prokaryotes > Bacteria > Alphaproteobacteria > Kaistia)
Genes are placed on KEGG's reference pathway by orthology. The organism may not use every step.
Class: Metabolism > Energy metabolism

## Cysteine biosynthesis, serine => cysteine (module M00021, complete in this genome)
(1) L-Serine => O-Acetyl-L-serine. L-Serine + Acetyl-CoA <=> O-Acetyl-L-serine + CoA (R00586, EC 2.3.1.30). Catalysed by serine O-acetyltransferase: K32_28200.
(2) O-Acetyl-L-serine + Hydrogen sulfide => L-Cysteine. O-Acetyl-L-serine + Hydrogen sulfide <=> L-Cysteine + Acetate (R00897, EC 2.5.1.47). Catalysed by cysteine synthase: K32_16320, K32_20260, cysK (K32_46450).

## Assimilatory sulfate reduction, sulfate => H2S (module M00176, partly present)
(1) Sulfate <=> Adenylyl sulfate. ATP + Sulfate <=> Diphosphate + Adenylyl sulfate (R00529, EC 2.7.7.4). Catalysed by bifunctional enzyme CysN/CysC: K32_02480; sulfate adenylyltransferase subunit 2: cysD_1 (K32_02470).
(2) Adenylyl sulfate => 3'-Phosphoadenylyl sulfate. ATP + Adenylyl sulfate <=> ADP + 3'-Phosphoadenylyl sulfate (R00509, EC 2.7.1.25). Catalysed by bifunctional enzyme CysN/CysC: K32_02480.
(3) 3'-Phosphoadenylyl sulfate => Sulfite. Thioredoxin + 3'-Phosphoadenylyl sulfate <=> Thioredoxin disulfide + Sulfite + Adenosine 3',5'-bisphosphate (R02021, EC 1.8.4.8). Catalysed by phosphoadenosine phosphosulfate reductase: cysH (K32_04360).
(4) Sulfite <=> Hydrogen sulfide. Hydrogen sulfide + 3 NADP+ + 3 H2O <=> Sulfite + 3 NADPH + 3 H+ (R00858, EC 1.8.1.2). Catalysed by sulfite reductase (NADPH) hemoprotein beta-component: K32_04350.

## Further reactions
  3'-Phosphoadenylyl sulfate => Adenylyl sulfate. 3'-Phosphoadenylyl sulfate + H2O <=> Adenylyl sulfate + Orthophosphate (R00508, EC 3.1.3.7). Catalysed by 3'(2'), 5'-bisphosphate nucleotidase: K32_02460.
  O-Succinyl-L-homoserine + Hydrogen sulfide => Succinate + L-Homocysteine. O-Succinyl-L-homoserine + Hydrogen sulfide <=> L-Homocysteine + Succinate (R01288, EC 2.5.1.-). Catalysed by O-succinylhomoserine sulfhydrylase: metZ (K32_02680).
  Thiosulfate => Sulfite. Thiosulfate + Cyanide ion <=> Sulfite + Thiocyanate (R01931, EC 2.8.1.1). Catalysed by thiosulfate/3-mercaptopyruvate sulfurtransferase: sseA1 (K32_02300), K32_08160, K32_08410, sseA (K32_20240).
  L-Homoserine => O-Succinyl-L-homoserine. Succinyl-CoA + L-Homoserine <=> CoA + O-Succinyl-L-homoserine (R01777, EC 2.3.1.46). Catalysed by homoserine O-succinyltransferase/O-acetyltransferase: metA (K32_16950).
  Alkanesulfonate => Sulfite. Alkanesulfonate + Reduced FMN + Oxygen <=> Aldehyde + FMN + Sulfite + H2O (R07210, EC 1.14.14.5). Catalysed by alkanesulfonate monooxygenase: ssuD_1 (K32_07720), ssuD_2 (K32_08600), K32_35320.
  Methanesulfonic acid => Sulfite. Methanesulfonic acid + Reduced FMN + Oxygen <=> FMN + Sulfite + H2O + Formaldehyde (R10206, EC 1.14.14.34, 1.14.14.5). Catalysed by alkanesulfonate monooxygenase: ssuD_1, ssuD_2, K32_35320.

## Other genes on the map
  K32_23140: sulfate ABC transporter substrate-binding protein [K02048]
  K32_45960: sulfate ABC transporter substrate-binding protein [K23163]
  K32_23130: ABC transporter permease [K02046]
  K32_45970: sulfate ABC transporter permease [K02046]
  K32_23120: ABC transporter permease [K02047]
  K32_45980: sulfate ABC transporter permease [K02047]
  cysA (K32_45990): sulfate/thiosulfate import ATP-binding protein CysA [K02045; EC 7.3.2.3]
  K32_33730: taurine ABC transporter substrate-binding protein [K15551]
  K32_33750: taurine ABC transporter permease [K15552]
  tauB (K32_33740): Taurine import ATP-binding protein TauB [K10831; EC 7.6.2.7]
  K32_08010: ABC transporter substrate-binding protein [K15553]
  K32_08630: nitrate ABC transporter substrate-binding protein [K15553]
  K32_35330: ABC transporter substrate-binding protein [K15553]
  K32_46790: ABC transporter substrate-binding protein [K15553]
  ssuC_1 (K32_08020): sulfonate ABC transporter [K15554]
  K32_08620: ABC transporter permease [K15554]
  ssuC_2 (K32_35350): ABC transporter permease [K15554]
  K32_46800: ABC transporter permease [K15554]
  ssuB_1 (K32_08000): aliphatic sulfonates import ATP-binding protein SsuB [K15555; EC 7.6.2.14]
  ssuB_2 (K32_08610): aliphatic sulfonates import ATP-binding protein SsuB [K15555; EC 7.6.2.14]
  ssuB_3 (K32_35340): aliphatic sulfonate ABC transporter ATP-binding protein [K15555; EC 7.6.2.14]
  K32_46810: ABC transporter ATP-binding protein [K15555; EC 7.6.2.14]

## Modules complete in this genome
  Cysteine biosynthesis, serine => cysteine (M00021)
